A KEGG organism pathway
Organism: Dysosmobacter welbionis (Prokaryotes > Bacteria > Clostridia > Dysosmobacter)
The steps and any description are KEGG's general ones. This genome's genes are matched to them by orthology.

Reactions
* Ubiquinone + NADH + H+ => Ubiquinol + NAD+. Ubiquinone + NADH + H+ + 4 H+ <=> Ubiquinol + NAD+ + 4 H+ (R11945, EC 7.1.1.2). Catalysed by NADH-quinone oxidoreductase subunit E: EIO64_02960; NADH-quinone oxidoreductase subunit F: EIO64_02955.

Other genes on the map
* EIO64_02950: [FeFe] hydrogenase, group
* EIO64_17720: V-type ATP synthase subunit
* EIO64_17725: V-type ATP synthase subunit
* EIO64_17710: V-type ATPase subunit [K02119]
* EIO64_17730: V-type ATP synthase subunit
* EIO64_17705: V-type ATP synthase subunit E [K02121]
* EIO64_17715: V-type ATP synthase subunit F [K02122]
* EIO64_17690: hypothetical protein [K02107]
* EIO64_17700: V-type ATP synthase subunit K [K02124]
* EIO64_06600: putative manganese-dependent inorganic diphosphatase [K15986; EC 3.6.1.1]
* ppk1 (EIO64_09635): polyphosphate kinase 1 [K00937; EC 2.7.4.1]

Name of this pathway: Oxidative phosphorylation - Dysosmobacter welbionis
KEGG pathway obj00190
Class: Metabolism > Energy metabolism
